# Vesicle trafficking > Golgi-ER retrograde trafficking > protein cargo receptor activities > cargo receptor (ERV-A)

Organism: Solanum tuberosum
Source: MapMan bin assignment (PLAZA 5.0)

Genes assigned to this bin (3):
- LOC102584852 (endoplasmic reticulum-Golgi intermediate compartment protein 3-like)
- LOC102600051 (endoplasmic reticulum-Golgi intermediate compartment protein 3)
- PGSC0003DMG401000927

Identifier: 22.2.2.1
Parent bin: Vesicle trafficking > Golgi-ER retrograde trafficking > protein cargo receptor activities
